Organism: Affinibrenneria salicis. Proteins placed by automatic annotation (unreviewed entries).

Member: pyruvate, water dikinase (EC 2.7.9.2). Genes: ppsA (FJU30_08320, A0A5J5G4U4)
  pyruvate + ATP + H2O = phosphoenolpyruvate + AMP + phosphate + 2 H(+) [RHEA:11364]
Member: glucose-6-phosphate isomerase (EC 5.3.1.9). Genes: pgi (FJU30_24510, A0A5J5FQQ6)
  alpha-D-glucose 6-phosphate = beta-D-fructose 6-phosphate [RHEA:11816]
Member: triose-phosphate isomerase (EC 5.3.1.1). Genes: tpiA (FJU30_16425, A0A5J5FXX0), FJU30_00610 (A0A5J5G681)
  D-glyceraldehyde 3-phosphate = dihydroxyacetone phosphate [RHEA:18585]
Member: phosphoenolpyruvate carboxykinase (ATP) (EC 4.1.1.49). Genes: pckA (FJU30_21550, A0A5J5FSG0)
  oxaloacetate + ATP = phosphoenolpyruvate + ADP + CO2 [RHEA:18617]

Pathway: gluconeogenesis (carbohydrate biosynthesis) in Affinibrenneria salicis.
